One subsystem of AGORA2 Actinomyces polynesiensis DSM 27066, a genome-scale metabolic model of Actinomyces polynesiensis DSM 27066, version 2.01: 4 reactions and 3 genes.

reaction | equation | compartment | EC | gene rule | PMID
a-galactosidase (melibiose) | H2O + Melibiose => D-Galactose + D-glucose | cytosol | 3.2.1.22 | TA90_RS00430 or TA90_RS00410 | -
a-galactosidase (stachyose) | H2O + Stachyose <=> D-Galactose + Raffinose | cytosol | 3.2.1.22 | TA90_RS00430 or TA90_RS00410 | -
Raffinose galactohydrolase | H2O + Raffinose => D-Galactose + Sucrose | cytosol | 3.2.1.22 | TA90_RS00430 or TA90_RS00410 | -
sucrose hydrolyzing enzyme | H2O + Sucrose => D-Fructose + D-glucose | cytosol | 3.2.1.26 | TA90_RS03610 | -

Genes: TA90_RS00430, TA90_RS00410, TA90_RS03610

Subsystem: Plant polysaccharide degradation